Alginate biosynthesis in Kribbella italica

Class: Glycan biosynthesis. Proteins placed by automatic annotation (unreviewed entries).

Other members. Genes: HDA39_000302 (A0A7W9MS56)
